MapMan bin: Cell wall organisation > sporopollenin > biosynthesis > medium-chain fatty acid hydroxylase (DEX2)
Species: Utricularia gibba
Database: MapMan bin assignment (PLAZA 5.0)
Identifier: 21.8.1.7
Parent bin: Cell wall organisation > sporopollenin > biosynthesis

Genes assigned to this bin (1):
- unitig_52.g17069
